MapMan bin: Chromatin organisation > post-translational histone modification > histone deacetylation > HD1 histone deacetylase family > class-I histone deacetylase activities > SNL-HDA19 histone deacetylase complex > associated component SAP30
Species: Punica granatum
Database: MapMan bin assignment (PLAZA 5.0)
Identifier: 12.3.2.1.1.2.4
Parent bin: Chromatin organisation > post-translational histone modification > histone deacetylation > HD1 histone deacetylase family > class-I histone deacetylase activities > SNL-HDA19 histone deacetylase complex

Genes assigned to this bin (3):
- PGR031G2081
- PGR042G1581
- PGR083G1256
